# Protein homeostasis > ubiquitin-proteasome system > 26S proteasome > 19S regulatory particle > non-ATPase components > regulatory component RPN3

Organism: Anthoceros agrestis
Source: MapMan bin assignment (PLAZA 5.0)

Genes assigned to this bin (1):
- AagrBONN_evm.TU.Sc2ySwM_117.1325

Identifier: 19.2.5.2.2.3
Parent bin: Protein homeostasis > ubiquitin-proteasome system > 26S proteasome > 19S regulatory particle > non-ATPase components
